Protein processing in endoplasmic reticulum - Pediculus humanus corporis (human body louse)
KEGG pathway phu04141
Organism: Pediculus humanus corporis (human body louse) (Eukaryotes > Animals > Insects > other Insecta)
Projected from a reference pathway through KEGG orthologs, so not all of it need apply to this organism.
Class: Genetic Information Processing > Folding, sorting and degradation

## Interactions and regulation (reference wiring, genes placed by orthology)
  Phum_PHUM420010 [SEC13]/Phum_PHUM332560 [SEC31] binds Phum_PHUM514700 [SEC23]/Phum_PHUM601540 [SEC24]/Phum_PHUM569820 [SEC24] and Phum_PHUM596690 [SAR1].
  Phum_PHUM436820 [PREB] activates Phum_PHUM596690 [SAR1].
  Phum_PHUM079830 [ERO1L] activates Phum_PHUM186770 [PDIA1] group (Phum_PHUM186770 [PDIA1], Phum_PHUM407140 [PDIA6], Phum_PHUM260550 [ERP29], Phum_PHUM126760 [TXNDC5]).
  Phum_PHUM424560 [BCAP31] binds the complex of Phum_PHUM294390 [SSR1] group (Phum_PHUM294390 [SSR1], Phum_PHUM390500 [SSR2], Phum_PHUM257080 [SSR3], Phum_PHUM548270 [SSR4]) + Phum_PHUM397460 [SEC61A]/Phum_PHUM135860 [SEC61B]/Phum_PHUM287940 [SEC61G].
  Phum_PHUM610120 [UBXN1_4]/Phum_PHUM380870 [UBXN6]/Phum_PHUM377460 [NSFL1C] binds Phum_PHUM180850 [VCP].
  Phum_PHUM133850 [NPLOC4] binds Phum_PHUM180850 [VCP] and Phum_PHUM315940 [UFD1].
  Phum_PHUM002650 [EIF2AK3] activates Phum_PHUM551010 [EIF2S1] by phosphorylation.
  Phum_PHUM420890 [WFS1] inhibits Phum_PHUM488830 [ATF6A].
  Phum_PHUM343930 [ERN1] activates Phum_PHUM437880 [XBP1].
  Phum_PHUM596320 [MAP3K5] activates Phum_PHUM492330 [MAP2K7].
  Phum_PHUM492330 [MAP2K7] activates Phum_PHUM128040 [JNK].

## Genes
  Phum_PHUM397460: protein transport protein Sec61 subunit alpha isoform, putative [K10956]
  Phum_PHUM135860: protein transport protein Sec61 subunit beta, putative [K09481]
  Phum_PHUM287940: protein transport protein SEC61 subunit gamma, putative [K07342]
  Phum_PHUM454160: hypothetical protein [K12275]
  Phum_PHUM183580: hypothetical protein [K09540]
  Phum_PHUM215320: Dolichyl-diphosphooligosaccharide--protein glycosyltransferase 67 kDa subunit precursor, putative [K12666]
  Phum_PHUM617280: Dolichyl-diphosphooligosaccharide--protein glycosyltransferase 63 kDa subunit precursor, putative [K12667]
  Phum_PHUM477820: Dolichyl-diphosphooligosaccharide--protein glycosyltransferase subunit DAD1, putative [K12668]
  Phum_PHUM170140: Dolichyl-diphosphooligosaccharide--protein glycosyltransferase 48 kDa subunit precursor, putative [K12670]
  Phum_PHUM459530: Dolichyl-diphosphooligosaccharide--protein glycosyltransferase subunit STT3B, putative [K07151; EC 2.4.99.18]
  Phum_PHUM075020: Dolichyl-diphosphooligosaccharide--protein glycosyltransferase subunit STT3A, putative [K07151; EC 2.4.99.18]
  Phum_PHUM087120: Tumor suppressor candidate, putative [K19478]
  Phum_PHUM537120: hypothetical protein [K26502]
  Phum_PHUM515250: Mannosyl-oligosaccharide glucosidase, putative [K01228; EC 3.2.1.106]
  Phum_PHUM172740: hypothetical protein [K14000]
  Phum_PHUM446250: Nucleotide exchange factor SIL1 precursor, putative [K14001]
  Phum_PHUM603330: 150 kDa oxygen-regulated protein precursor, putative [K09486]
  Phum_PHUM490960: Heat shock 70 kDa protein cognate 3 precursor, putative [K09490; EC 5.6.1.10]
  Phum_PHUM145620: hypothetical protein [K09517]
  Phum_PHUM258010: hypothetical protein [K09521]
  Phum_PHUM310970: hypothetical protein [K09523]
  Phum_PHUM381600: Hsp90 protein, putative [K09487]
  Phum_PHUM462160: Neutral alpha-glucosidase AB precursor, putative [K05546; EC 3.2.1.207]
  Phum_PHUM380960: glucosidase 2 subunit beta precursor, putative [K08288]
  Phum_PHUM544490: Calnexin precursor, putative [K08054]
  Phum_PHUM380480: protein disulfide-isomerase A3 precursor, putative [K08056; EC 5.3.4.1]
  Phum_PHUM046830: Calreticulin precursor, putative [K08057]
  Phum_PHUM221370: Mannosyl-oligosaccharide alpha-1,2-mannosidase isoform, putative [K01230; EC 3.2.1.113]
  Phum_PHUM530360: Endoplasmic reticulum mannosyl-oligosaccharide 1,2-alpha-mannosidase, putative [K23741; EC 3.2.1.209]
  Phum_PHUM457100: Vesicular integral-membrane protein VIP36 precursor, putative [K10082]
  Phum_PHUM035550: ERGIC-53 protein precursor, putative [K10080]
  Phum_PHUM436820: Prolactin regulatory element-binding protein, putative [K14003]
  Phum_PHUM596690: GTP-binding protein SAR1B, putative [K07953; EC 3.6.5.-]
  Phum_PHUM420010: protein transport protein sec13, putative [K14004]
  Phum_PHUM332560: hypothetical protein [K14005]
  Phum_PHUM514700: protein transport protein Sec23A, putative [K14006]
  Phum_PHUM601540: protein transport protein Sec24A, putative [K14007]
  Phum_PHUM569820: protein transport protein Sec24B, putative [K14007]
  Phum_PHUM489820: UDP-glucose:glycoprotein glucosyltransferase 2 precursor, putative [K11718; EC 2.4.1.-]
  Phum_PHUM377490: hypothetical protein [K10085]
  Phum_PHUM537460: hypothetical protein [K10086]
  Phum_PHUM186770: Calsequestrin-1 precursor, putative [K09580; EC 5.3.4.1]
  Phum_PHUM407140: protein disulfide isomerase, putative [K09584; EC 5.3.4.1]
  Phum_PHUM260550: Endoplasmic reticulum protein ERp29, putative [K09586]
  Phum_PHUM126760: protein disulfide isomerase, putative [K13984; EC 5.3.4.1]
  Phum_PHUM079830: hypothetical protein [K10950; EC 1.8.4.-]
  Phum_PHUM346130: XTP3-transactivated gene B protein precursor, putative [K14008]
  Phum_PHUM294390: translocon-associated protein subunit alpha precursor, putative [K13249]
  Phum_PHUM390500: translocon-associated protein subunit beta precursor, putative [K13250]
  Phum_PHUM257080: translocon-associated protein subunit gamma, putative [K13251]
  Phum_PHUM548270: translocon-associated protein subunit delta precursor, putative [K04571]
  Phum_PHUM424560: B-cell receptor-associated protein, putative [K14009]
  Phum_PHUM455380: translocation-associated membrane protein, putative [K14010]
  Phum_PHUM549590: Derlin-1, putative [K11519]
  Phum_PHUM012790: Derlin-2, putative [K13989]
  Phum_PHUM610120: UBX domain-containing protein, putative [K24348]
  Phum_PHUM380870: UBX domain-containing protein, putative [K14011]
  Phum_PHUM377460: NSFL1 cofactor p47, putative [K14012]
  Phum_PHUM180850: hypothetical protein [K13525]
  Phum_PHUM133850: nuclear protein localization, putative [K14015]
  Phum_PHUM315940: ubiquitin fusion degradaton protein, putative [K14016]
  Phum_PHUM484760: Heat shock cognate 71 kDa protein, putative [K03283]
  Phum_PHUM018540: Heat shock 70 kDa protein cognate, putative [K03283]
  Phum_PHUM333930: Heat shock protein, putative [K03283]
  Phum_PHUM126800: Heat shock protein 70 A2, putative [K03283]
  Phum_PHUM267130: protein tumorous imaginal discs, putative [K09502]
  Phum_PHUM285490: hypothetical protein [K09518]
  Phum_PHUM247130: Cysteine string protein, putative [K09525]
  Phum_PHUM581090: Hsp90 protein, putative [K04079]
  Phum_PHUM507200: Heat-shock protein 105 kDa, putative [K09485]
  Phum_PHUM378170: hypothetical protein [K09556]
  Phum_PHUM368990: Hsp70-binding protein, putative [K09562]
  Phum_PHUM370660: protein lethal, putative [K09542]
  Phum_PHUM080350: protein lethal, putative [K09542]
  Phum_PHUM080370: protein lethal, putative [K09542]
  Phum_PHUM018510: hypothetical protein [K13719; EC 3.1.2.-]
  Phum_PHUM047800: Phospholipase A-2-activating protein, putative [K14018]
  Phum_PHUM577750: uv excision repair protein rad23, putative [K10839]
  Phum_PHUM307210: ubiquilin-1, putative [K04523]
  Phum_PHUM289630: peptide N-glycanase, putative [K01456; EC 3.5.1.52]
  Phum_PHUM130730: Ataxin-3, putative [K11863; EC 3.4.22.-]
  Phum_PHUM268840: ubiquitin conjugation factor E4 B, putative [K10597; EC 2.3.2.27]
  Phum_PHUM002650: eukaryotic translation initiation factor 2 alpha kinase PEK, putative [K08860; EC 2.7.11.1]
  Phum_PHUM551010: eukaryotic translation initiation factor 2 subunit alpha, putative [K03237]
  Phum_PHUM488830: Cyclic AMP-dependent transcription factor ATF-6 alpha, putative [K09054]
  Phum_PHUM420890: hypothetical protein [K14020]
  Phum_PHUM379790: membrane-bound transcription factor site 1 protease precursor, putative [K08653; EC 3.4.21.112]
  Phum_PHUM599380: membrane-bound transcription factor site 2 protease, putative [K07765; EC 3.4.24.85]
  Phum_PHUM437880: hypothetical protein [K09027]
  Phum_PHUM343930: serine threonine-protein kinase, putative [K08852; EC 2.7.11.1, 3.1.26.-]
  Phum_PHUM596320: mitogen-activated protein kinase kinase kinase, putative [K04426; EC 2.7.11.25]
  Phum_PHUM492330: dual specificity mitogen-activated protein kinase kinase, putative [K04431; EC 2.7.12.2]
  Phum_PHUM128040: mitogen-activated protein kinase ERK-A, putative [K04440; EC 2.7.11.24]
  Phum_PHUM521140: ssm4 protein, putative [K10661; EC 2.3.2.27]
  Phum_PHUM268630: ubiquitin-conjugating enzyme E2 J1, putative [K10578; EC 2.3.2.23]
  Phum_PHUM577380: ubiquitin-conjugating enzyme E2, putative [K04554; EC 2.3.2.23]
  Phum_PHUM607380: ubiquitin-conjugating enzyme E2 G1, putative [K10575; EC 2.3.2.23]
  Phum_PHUM500520: ubiquitin-conjugating enzyme E2 G2, putative [K04555; EC 2.3.2.23]
  Phum_PHUM420080: synoviolin, putative [K10601; EC 2.3.2.27]
  Phum_PHUM291640: RING finger protein, putative [K10666; EC 2.3.2.27]
  Phum_PHUM067840: Selenoprotein S, putative [K14025]
  Phum_PHUM459250: hypothetical protein [K14026]
  Phum_PHUM477810: Autocrine motility factor receptor, putative [K10636; EC 2.3.2.36]
  Phum_PHUM234540: STIP1 homology and u box-containing protein, putative [K09561; EC 2.3.2.27]
  Phum_PHUM233570: Parkin, putative [K04556; EC 2.3.2.31]
  Phum_PHUM087130: RING-box protein 1A, putative [K03868; EC 2.3.2.32]
  Phum_PHUM207700: hypothetical protein [K03347]
  Phum_PHUM503280: hypothetical protein [K03094]
  Phum_PHUM490920: F-box only protein, putative [K10100]
